Lipoprotein biosynthesis (diacylglyceryl transfer) in Corynebacterium pollutisoli

Class: Protein modification. Proteins placed by automatic annotation (unreviewed entries).

Member: phosphatidylglycerol--prolipoprotein diacylglyceryl transferase (EC 2.5.1.145). Genes: lgt (SAMN06295981_0467, A0A1X7I5X7)
  L-cysteinyl-[prolipoprotein] + a 1,2-diacyl-sn-glycero-3-phospho-(1'-sn-glycerol) = an S-1,2-diacyl-sn-glyceryl-L-cysteinyl-[prolipoprotein] + sn-glycerol 1-phosphate + H(+) [RHEA:56712]
